# Inositol phosphate metabolism - Nocardia tengchongensis
KEGG pathway ntc00562
Organism: Nocardia tengchongensis (Prokaryotes > Bacteria > Actinomycetota > Nocardia)
Derived from the reference map by orthology, which does not show that the pathway is active here.
Class: Metabolism > Carbohydrate metabolism

## Reactions
1D-myo-Inositol 3-phosphate => myo-Inositol. 1D-myo-Inositol 3-phosphate + H2O <=> myo-Inositol + Orthophosphate (R01187, EC 3.1.3.25). Catalysed by myo-inositol-1(or 4)-monophosphatase: KHQ06_08140, KHQ06_18200, KHQ06_30555.
1-Phosphatidyl-D-myo-inositol => Inositol 1-phosphate. 1-Phosphatidyl-D-myo-inositol + H2O <=> Inositol 1-phosphate + 1,2-Diacyl-sn-glycerol (R03332, EC 3.1.4.3, 4.6.1.13). Catalysed by phospholipase C: KHQ06_00835, KHQ06_11420, KHQ06_18520, KHQ06_22420, KHQ06_32695; 1-phosphatidylinositol phosphodiesterase: KHQ06_19985.
Inositol 1-phosphate => myo-Inositol. Inositol 1-phosphate + H2O <=> myo-Inositol + Orthophosphate (R01185, EC 3.1.3.25). Catalysed by myo-inositol-1(or 4)-monophosphatase: KHQ06_08140, KHQ06_18200, KHQ06_30555.
myo-Inositol <=> 2,4,6/3,5-Pentahydroxycyclohexanone. myo-Inositol + NAD+ <=> 2,4,6/3,5-Pentahydroxycyclohexanone + NADH + H+ (R01183, EC 1.1.1.18). Catalysed by myo-inositol 2-dehydrogenase / D-chiro-inositol 1-dehydrogenase: KHQ06_20300.
2,4,6/3,5-Pentahydroxycyclohexanone <=> 3D-3,5/4-Trihydroxycyclohexane-1,2-dione. 2,4,6/3,5-Pentahydroxycyclohexanone <=> 3D-3,5/4-Trihydroxycyclohexane-1,2-dione + H2O (R02782, EC 4.2.1.44). Catalysed by inosose dehydratase: KHQ06_20310.
3D-3,5/4-Trihydroxycyclohexane-1,2-dione => 5-Deoxy-D-glucuronate. 3D-3,5/4-Trihydroxycyclohexane-1,2-dione + H2O <=> 5-Deoxy-D-glucuronate (R08603, EC 3.7.1.22). Catalysed by 3D-(3,5/4)-trihydroxycyclohexane-1,2-dione acylhydrolase (decyclizing): iolD (KHQ06_20345).
2-Deoxy-5-keto-D-gluconic acid => 2-Deoxy-5-keto-D-gluconic acid 6-phosphate. 2-Deoxy-5-keto-D-gluconic acid + ATP <=> 2-Deoxy-5-keto-D-gluconic acid 6-phosphate + ADP (R05661, EC 2.7.1.92). Catalysed by 5-dehydro-2-deoxygluconokinase: iolC (KHQ06_20330).
3-Oxopropanoate => Acetyl-CoA. 3-Oxopropanoate + CoA + NAD+ <=> Acetyl-CoA + CO2 + NADH + H+ (R00705, EC 1.2.1.18, 1.2.1.27). Catalysed by malonate-semialdehyde dehydrogenase (acetylating) / methylmalonate-semialdehyde dehydrogenase: KHQ06_00250, KHQ06_32755.
3-Oxopropanoate => Acetyl-CoA. 3-Oxopropanoate + CoA + NADP+ <=> Acetyl-CoA + CO2 + NADPH + H+ (R00706, EC 1.2.1.18). Catalysed by malonate-semialdehyde dehydrogenase (acetylating) / methylmalonate-semialdehyde dehydrogenase: KHQ06_00250, KHQ06_32755.
myo-Inositol 4-phosphate => myo-Inositol. myo-Inositol 4-phosphate + H2O <=> myo-Inositol + Orthophosphate (R01186, EC 3.1.3.25). Catalysed by myo-inositol-1(or 4)-monophosphatase: KHQ06_08140, KHQ06_18200, KHQ06_30555.
D-Glucose 6-phosphate <=> 1D-myo-Inositol 3-phosphate (R07324, EC 5.5.1.4). Catalysed by myo-inositol-1-phosphate synthase: KHQ06_05195.
1D-chiro-Inositol <=> 1-Keto-D-chiro-inositol. 1D-chiro-Inositol + NAD+ <=> 1-Keto-D-chiro-inositol + NADH + H+ (R09951, EC 1.1.1.369). Catalysed by myo-inositol 2-dehydrogenase / D-chiro-inositol 1-dehydrogenase: KHQ06_20300.

## Other genes on the map
KHQ06_28645: acid phosphatase [K21302; EC 3.1.3.64]
